Lipid A biosynthesis in Lysobacter enzymogenes M497-1

Genome GCF_002355975.1 (Gammaproteobacteria); 9 of 9 orthologous groups present.

- LpxA, Acyl-[acyl carrier protein]--UDP-N-acetylglucosamine O-acyltransferase (COG1043; EC 2.3.1.129): LEN_RS08520 (WP_074866119.1, 260 aa)
- LpxC, UDP-3-O-acyl-N-acetylglucosamine deacetylase (COG0774; EC 3.5.1.108): LEN_RS05195 (WP_096376933.1, 303 aa)
- LpxD, UDP-3-O-[3-hydroxymyristoyl] glucosamine N-acyltransferase (COG1044; EC 2.3.1.191): LEN_RS08530 (WP_096377397.1, 342 aa)
- LpxB, Lipid A disaccharide synthetase (COG0763; EC 2.4.1.182): LEN_RS08510 (WP_096377395.1, 413 aa)
- LpxK, Tetraacyldisaccharide-1-P 4'-kinase (Lipid A 4'-kinase) (COG1663; EC 2.7.1.130): LEN_RS09885 (WP_096377632.1, 345 aa)
- KdsA, 3-deoxy-D-manno-octulosonic acid (KDO) 8-phosphate synthase (COG2877; EC 2.5.1.55): LEN_RS17165 (WP_096379301.1, 277 aa)
- KdsB, CMP-2-keto-3-deoxyoctulosonic acid synthetase (COG1212; EC 2.7.7.38): LEN_RS09890 (WP_096377633.1, 274 aa)
- KdtA, 3-deoxy-D-manno-octulosonic-acid transferase (COG1519; EC 2.4.99.12;EC 2.4.99.13): LEN_RS20465 (WP_096380494.1, 431 aa)
- LpxP, Palmitoleoyl-ACP: Kdo2-lipid-IV acyltransferase (COG1560; EC 2.3.1.242): LEN_RS20470 (WP_096380497.1, 308 aa), LEN_RS22125 (WP_232518361.1, 311 aa)
